A KEGG organism pathway
Organism: Edaphobacter paludis (Prokaryotes > Bacteria > Acidobacteriota > Edaphobacter)
Genes are placed on KEGG's reference pathway by orthology. The organism may not use every step.
Only part of this genome's gene assignments is listed here.

Genes
* P4G45_13005: glycosyltransferase [K00720; EC 2.4.1.80]

This pathway is Cornified envelope formation - Edaphobacter paludis.
KEGG pathway epl04382
Class: Organismal Systems > Development and regeneration
